Organism: Populus trichocarpa
Source: MapMan bin assignment (PLAZA 5.0)

Controlled reactive oxygen generation (11):
- LOC18094446 (respiratory burst oxidase homolog protein A)
- LOC18097047 (respiratory burst oxidase homolog protein A)
- LOC18098678 (respiratory burst oxidase homolog protein B)
- LOC18100289 (respiratory burst oxidase homolog protein E)
- LOC7456670 (respiratory burst oxidase homolog protein C)
- LOC7466880 (respiratory burst oxidase homolog protein D)
- LOC7467360 (xanthine dehydrogenase 1)
- LOC7468044 (putative respiratory burst oxidase homolog protein H)
- LOC7484354 (respiratory burst oxidase homolog protein C)
- LOC7487456 (putative respiratory burst oxidase homolog protein H)
- LOC7496513 (respiratory burst oxidase homolog protein D)

Enzymatic reactive oxygen scavenging (23):
- Potri.018G017500
- LOC7477763 (superoxide dismutase [Mn], mitochondrial)
- LOC7479317 (probable phospholipid hydroperoxide glutathione peroxidase)
- LOC7494699 (catalase isozyme 1)
- LOC18103839 (superoxide dismutase [Fe], chloroplastic)
- LOC7492123 (catalase-2)
- LOC7466277 (probable glutathione peroxidase 4)
- LOC7473899 (superoxide dismutase [Cu-Zn])
- LOC7474659 (superoxide dismutase [Cu-Zn] 2)
- LOC7468695 (phospholipid hydroperoxide glutathione peroxidase 1, chloroplastic)
- LOC7491174 (superoxide dismutase [Cu-Zn], chloroplastic)
- LOC7491043 (superoxide dismutase [Cu-Zn] 2)
- LOC7455231 (superoxide dismutase [Mn], mitochondrial)
- LOC7465821 (copper chaperone for superoxide dismutase, chloroplastic/cytosolic)
- LOC18098883 (superoxide dismutase [Cu-Zn] 2)
- LOC7491769 (probable glutathione peroxidase 2)
- LOC7465857 (probable phospholipid hydroperoxide glutathione peroxidase)
- LOC7456676 (superoxide dismutase [Fe], chloroplastic)
- LOC18094427 (copper chaperone for superoxide dismutase, chloroplastic/cytosolic)
- LOC18098251 (superoxide dismutase [Cu-Zn], chloroplastic)
- LOC7472772 (probable glutathione peroxidase 8)
- LOC7496858 (catalase isozyme 1)
- LOC7486361 (superoxide dismutase [Fe] 3, chloroplastic)

Glutathione-based regulation (78):
- LOC7490614 (glutathione S-transferase F11)
- Potri.001G437000
- LOC18102470 (probable glutathione S-transferase)
- LOC7464860 (glutathione S-transferase zeta class)
- LOC112327694 (probable glutathione S-transferase)
- Potri.001G437500
- LOC7491313 (glutathione S-transferase F13)
- LOC112323589 (probable glutathione S-transferase)
- LOC7479618 (probable glutathione S-transferase)
- LOC7459169 (probable glutathione S-transferase)
- LOC7477018 (probable glutathione S-transferase)
- LOC7472768 (glutamate--cysteine ligase, chloroplastic)
- LOC7493873 (probable glutathione S-transferase)
- LOC7467597 (glutathione S-transferase L3)
- LOC7491027 (probable glutathione S-transferase parC)
- LOC18098397 (glutathione S-transferase zeta class)
- LOC112327473 (probable glutathione S-transferase)
- LOC18102359 (glutathione S-transferase U17)
- LOC18096456 (glutathione S-transferase F6)
- LOC7490605 (probable glutathione S-transferase parC)
- LOC18098825 (glutathione synthetase, chloroplastic)
- LOC7472773 (glutathione S-transferase T1)
- LOC18096455 (glutathione S-transferase)
- LOC18104039 (glutathione synthetase, chloroplastic)
- LOC18109969 (probable glutathione S-transferase parC)
- LOC7469146 (gamma-glutamylcyclotransferase 2-3)
- LOC18096457 (glutathione S-transferase F13)
- LOC7468479 (glutathione S-transferase TCHQD)
- Potri.005G037801
- LOC18100253 (glutathione S-transferase L3)
- LOC112323310 (probable glutathione S-transferase parC)
- LOC18109264 (probable glutathione S-transferase)
- LOC7493539 (5-oxoprolinase 1)
- LOC7454450 (probable glutathione S-transferase)
- LOC7494660 (probable glutathione S-transferase parA)
- LOC7457899 (protein IN2-1 homolog B)
- Potri.016G023340
- LOC7460016 (probable glutathione S-transferase)
- LOC7489615 (protein IN2-1 homolog B)
- LOC18109626 (glutathione S-transferase F6)
- LOC112323309 (probable glutathione S-transferase parC)
- LOC18108801 (probable glutathione S-transferase)
- LOC7465855 (glutathione S-transferase T1)
- LOC18106555 (glutathione S-transferase F12)
- LOC7462470 (probable glutathione S-transferase)
- Potri.011G140750
- LOC18107563 (gamma-glutamylcyclotransferase 2-1)
- LOC18097566 (probable glutathione S-transferase)
- LOC7453740 (probable glutathione S-transferase)
- Potri.016G104500
- LOC7460012 (probable glutathione S-transferase)
- LOC18101623 (probable glutathione S-transferase)
- LOC7491378 (probable glutathione S-transferase)
- LOC7459174 (probable glutathione S-transferase)
- LOC18095525 (probable glutathione S-transferase)
- LOC7458171 (glutamate--cysteine ligase, chloroplastic)
- LOC7487421 (probable glutathione S-transferase)
- Potri.017G124400
- Potri.001G436800
- Potri.010G061500
- LOC7459527 (probable glutathione S-transferase)
- LOC7480906 (glutathione transferase GST 23)
- LOC127904017 (probable glutathione S-transferase parC)
- LOC18102450 (glutathione transferase GST 23)
- LOC18109391 (probable glutathione S-transferase)
- LOC112328944 (probable glutathione S-transferase)
- LOC112328959 (probable glutathione S-transferase)
- LOC18098066 (glutathione S-transferase U9)
- LOC18100791 (gamma-glutamylcyclotransferase 2-1)
- LOC18102327 (glutathione S-transferase U17)
- LOC127903918 (probable glutathione S-transferase)
- LOC7496893 (glutathione S-transferase F11)
- Potri.001G437100
- LOC7460361 (glutathione transferase GST 23)
- LOC7458623 (deaminated glutathione amidase, chloroplastic/cytosolic)
- LOC112323232 (probable glutathione S-transferase parA)
- LOC18103438 (probable glutathione S-transferase)
- LOC7469784 (deaminated glutathione amidase, chloroplastic/cytosolic)

Thiol-based regulation (63):
LOC7484440, LOC18102442, LOC7497763, LOC7494320, LOC7471930, LOC112328434, LOC7489053, LOC7477025, LOC7495540, LOC7488034, LOC18107691, LOC18095889, LOC7476296, LOC7454233, LOC7463446, LOC7497620, LOC7490532, LOC7493932, LOC7469956, LOC7482444, LOC7489687, LOC7486994, LOC18096085, LOC7477022, LOC18105852,
LOC7487207, LOC18102440, LOC7477024, LOC7459228, LOC7470782, LOC18108349, LOC7469227, LOC7473251, LOC7467809, LOC18109890, LOC7453586, LOC7496127, LOC18094635, LOC18096010, LOC7485621, LOC7495515, LOC112325676, LOC7457175, LOC7496819, LOC18104326, Potri.002G016401, LOC18103860, LOC7497582, LOC18100795, Potri.010G059800,
LOC7477023, LOC18102439, LOC7474835, LOC7466003, LOC7468473, LOC7485616, LOC7498229, LOC7455648, Potri.008G175600, LOC7482605, LOC7469676, LOC7486715, LOC7462308

Ascorbate-based regulation (56):
- LOC7464114 (L-galactono-1,4-lactone dehydrogenase, mitochondrial)
- LOC7481487 (sodium-dependent phosphate transport protein 1, chloroplastic)
- LOC7496097 (L-galactono-1,4-lactone dehydrogenase, mitochondrial)
- LOC7466926 (probable transmembrane ascorbate ferrireductase 4)
- LOC7479290 (monodehydroascorbate reductase, chloroplastic/mitochondrial)
- LOC18099176 (L-ascorbate peroxidase 3)
- LOC18099376 (GDP-L-galactose phosphorylase 1)
- LOC18105217 (phosphomannomutase)
- LOC7458969 (L-gulonolactone oxidase 3)
- LOC7453643 (L-ascorbate peroxidase 3)
- LOC7462504 (glutathione reductase, chloroplastic)
- LOC7470777 (L-galactose dehydrogenase)
- LOC7459093 (probable transmembrane ascorbate ferrireductase 3)
- LOC7484383 (transmembrane ascorbate ferrireductase 1)
- LOC18100237 (L-ascorbate peroxidase 2, cytosolic)
- LOC7493204 (glutathione reductase, chloroplastic)
- LOC7496975 (ascorbate transporter, chloroplastic)
- Potri.010G156500
- LOC7487278 (mannose-1-phosphate guanylyltransferase 1)
- LOC112323239 (inositol monophosphatase 3)
- LOC7456827 (mannose-6-phosphate isomerase 1)
- LOC7483618 (GDP-L-galactose phosphorylase 2)
- LOC7455821 (inositol monophosphatase 3)
- LOC7467602 (L-ascorbate peroxidase, cytosolic)
- LOC7468370 (transmembrane ascorbate ferrireductase 2)
- LOC18107405 (transmembrane ascorbate ferrireductase 2)
- LOC7497784 (mannose-1-phosphate guanylyltransferase 1)
- LOC7471595 (putative L-ascorbate peroxidase 6)
- LOC7463149 (probable L-ascorbate peroxidase 6, chloroplastic/mitochondrial)
- LOC18099486 (mannose-6-phosphate isomerase 1)
- LOC7478542 (probable anion transporter 1, chloroplastic)
- LOC7469673 (L-galactose dehydrogenase)
- LOC7454948 (L-ascorbate peroxidase, cytosolic)
- LOC18099386 (glutathione S-transferase DHAR3, chloroplastic)
- LOC7458515 (inositol monophosphatase 3)
- Potri.002G178400
- LOC7496948 (phosphomannomutase)
- LOC7489598 (glutathione S-transferase DHAR2)
- LOC7474042 (transmembrane ascorbate ferrireductase 1)
- LOC7470803 (GDP-L-galactose phosphorylase 1)
- LOC112325814 (GDP-mannose 3,5-epimerase 2)
- LOC7469797 (glutathione S-transferase DHAR2)
- LOC7490373 (mannose-1-phosphate guanylyltransferase 1)
- LOC7483923 (uncharacterized LOC7483923)
- LOC18100056 (monodehydroascorbate reductase)
- LOC7457820 (probable transmembrane ascorbate ferrireductase 3)
- Potri.008G115300
- LOC7487979 (mannose-1-phosphate guanylyltransferase 1)
- LOC7468886 (thylakoid lumenal 29 kDa protein, chloroplastic)
- LOC7496065 (glutathione reductase, chloroplastic)
- LOC7496837 (monodehydroascorbate reductase 4, peroxisomal)
- LOC112323644 (probable L-gulonolactone oxidase 6)
- LOC7494249 (L-ascorbate peroxidase 3)
- LOC18098964 (GDP-mannose 3,5-epimerase 2)
- LOC7460959 (probable L-ascorbate peroxidase 6, chloroplastic/mitochondrial)
- LOC7491126 (L-ascorbate peroxidase, cytosolic)

Tocopherol biosynthesis (17):
LOC18095419, LOC18107478, LOC18109105, LOC7455929, LOC7458405, LOC7465624, LOC7468460, LOC7473437, LOC7476869, LOC7480667, LOC7480718, LOC7487814, LOC7488957, Potri.005G205200, Potri.006G166100, Potri.008G029000, Potri.009G074800

MapMan bin: Redox homeostasis
Identifier: 10
Child terms with annotated genes: Redox homeostasis > controlled reactive oxygen generation (11); Redox homeostasis > enzymatic reactive oxygen scavenging (23); Redox homeostasis > glutathione-based redox regulation (78); Redox homeostasis > thiol-based redox regulation (63); Redox homeostasis > ascorbate-based redox regulation (56); Redox homeostasis > tocopherol biosynthesis (17)
